Pathway: Carbon fixation pathways in prokaryotes - Rothia amarae
KEGG pathway rama00720
Organism: Rothia amarae (Prokaryotes > Bacteria > Actinomycetota > Rothia)
Genes are placed on KEGG's reference pathway by orthology. The organism may not use every step.
Only part of this genome's gene assignments is listed here.
Class: Metabolism > Energy metabolism

Carbon fixation is an important pathway for autotrophs living in various environments. Plants and cyanobacteria fix CO2 as organic compounds using solar energy mainly by the reductive pentose phosphate cycle (also called Calvin cycle, Calvin-Benson cycle, or Calvin-Benson-Bassham cycle). There are, at least, five additional carbon fixation pathways known to exist in autotrophic bacteria and archaea, which differ in reducing compounds, energy source, and oxygen sensitivity of enzymes. (i) The reductive citric acid cycle (Arnon-Buchanan cycle) is found in microaerophiles and anaerobes, such as green sulfur bacteria. In one complete turn of this cycle, four molecules of CO2 are fixed by the enzymes that are sensitive to oxygen, resulting in the production of one molecule of oxaloacetate, which is itself an intermediate of the cycle. (ii) The reductive acetyl-CoA pathway (Wood-Ljungdahl pathway) is found in strictly anaerobic bacteria and archaea (Proteobacteria, Planctomycetes, Spirochaetes, and Euryarchaeota), some of which are methane-forming. A bifunctional enzyme, carbon monoxide dehydrogenase/acetyl-CoA synthase, catalyzes the reactions from CO2 to CO and from CO2 to a methyl group, and then to generate acetyl-CoA. (iii) The 3-hydroxypropionate bicycle is found in some green non-sulphur bacteria of the family Chloroflexaceae. In one complete turn of this bicycle, three molecules of bicarbonate are converted into one molecule of pyruvate. In addition, this bicycle provides the secondary benefit of useful intermediates for biosynthesis: acetyl-CoA, glyoxylate, and succinyl-CoA. (iv) The hydroxypropionate-hydroxybutyrate cycle is found in aerobic Crenarchaeota, Acidianus, Metallosphaera, and Sulfolobales. Some of the intermediates and the carboxylation reactions are the same as in the 3-hydroxypropionate bicycle. One complete turn of this cycle generates two molecules of acetyl-CoA, one of which is reutilized in the the cycle and the other is removed for cell material biosynthesis. (v) The dicarboxylate-hydroxybutyrate cycle was named after its intermediates: succinate (a kind of dicarboxylate) and hydroxybutyrate. This cycle has been found only in Ignicoccus hospitals, a strictly anaerobic hyperthermophilic archaea. Recent genome study suggests that this cycle may exist in Desulfurococcales (to which Ignicoccus belongs) and Thermoproteales (a taxon close to the origin of archaea). The first half of the cycle, from acetyl-CoA to succinate-CoA, corresponds to the reductive citric acid cycle and the latter half of the cycle, from succinate-CoA to two molecules of acetyl-CoA, corresponds to the hydroxypropionate-hydroxybutyrate cycle.

Phosphate acetyltransferase-acetate kinase pathway, acetyl-CoA => acetate (module M00579, complete in this genome)
Step 1: Acetyl-CoA <=> Acetyl phosphate. Acetyl-CoA + Orthophosphate <=> CoA + Acetyl phosphate (R00230, EC 2.3.1.8). Catalysed by phosphate acetyltransferase: pta (IDM48_00955).
Step 2: Acetyl phosphate <=> Acetate. ATP + Acetate <=> ADP + Acetyl phosphate (R00315, EC 2.7.2.1). Catalysed by acetate kinase: IDM48_00950.

Further reactions
Succinate => Succinyl-CoA. ATP + Succinate + CoA <=> ADP + Orthophosphate + Succinyl-CoA (R00405, EC 6.2.1.5). Catalysed by succinyl-CoA synthetase alpha subunit: sucD (IDM48_02195); succinyl-CoA synthetase beta subunit: sucC (IDM48_02190).
2-Oxoglutarate => Isocitrate. Isocitrate + NADP+ <=> 2-Oxoglutarate + CO2 + NADPH + H+ (R00267, EC 1.1.1.42). Catalysed by isocitrate dehydrogenase: IDM48_03690.
Isocitrate => cis-Aconitate. Isocitrate <=> cis-Aconitate + H2O (R01900, EC 4.2.1.3). Catalysed by aconitate hydratase A / 2-methylisocitrate dehydratase: acnA (IDM48_06900).
cis-Aconitate => Citrate. Citrate <=> cis-Aconitate + H2O (R01325, EC 4.2.1.3). Catalysed by aconitate hydratase A / 2-methylisocitrate dehydratase: acnA.
Acetate => Acetyl-CoA. ATP + Acetate + CoA <=> AMP + Diphosphate + Acetyl-CoA (R00235, EC 6.2.1.1). Catalysed by acetyl-CoA synthetase: acs (IDM48_02475).

Modules complete in this genome
Phosphate acetyltransferase-acetate kinase pathway, acetyl-CoA => acetate (M00579)
